A KEGG organism pathway
Organism: Apaloderma vittatum (bar-tailed trogon) (Eukaryotes > Animals > Birds > other Telluraves)
Projected from a reference pathway through KEGG orthologs, so not all of it need apply to this organism.

## Reaction sequence 1
1. beta-D-Glucose 6-phosphate => D-Glucono-1,5-lactone 6-phosphate. beta-D-Glucose 6-phosphate + NADP+ <=> D-Glucono-1,5-lactone 6-phosphate + NADPH + H+ (R02736, EC 1.1.1.363, 1.1.1.49). Catalysed by hexose-6-phosphate dehydrogenase: 104273490.
2. D-Glucono-1,5-lactone 6-phosphate => 6-Phospho-D-gluconate. D-Glucono-1,5-lactone 6-phosphate + H2O <=> 6-Phospho-D-gluconate (R02035, EC 3.1.1.31). Catalysed by hexose-6-phosphate dehydrogenase: 104273490.
3. 6-Phospho-D-gluconate => D-Ribulose 5-phosphate. 6-Phospho-D-gluconate + NADP+ <=> D-Ribulose 5-phosphate + CO2 + NADPH + H+ (R01528, EC 1.1.1.44). Catalysed by 6-phosphogluconate dehydrogenase: PGD (104270392). Alternatively: 6-Phospho-D-gluconate + NAD+ <=> D-Ribulose 5-phosphate + CO2 + NADH + H+ (R10221, EC 1.1.1.343). Catalysed by 6-phosphogluconate dehydrogenase: PGD.
4. D-Ribulose 5-phosphate <=> D-Xylulose 5-phosphate (R01529, EC 5.1.3.1). Catalysed by ribulose-phosphate 3-epimerase: RPE (104269089).
5. From the product of step 3: D-Ribulose 5-phosphate <=> D-Ribose 5-phosphate. D-Ribose 5-phosphate <=> D-Ribulose 5-phosphate (R01056, EC 5.3.1.6). Catalysed by ribose 5-phosphate isomerase A: RPIA (104271277).
6. D-Ribose 5-phosphate + D-Xylulose 5-phosphate <=> Sedoheptulose 7-phosphate + D-Glyceraldehyde 3-phosphate. Sedoheptulose 7-phosphate + D-Glyceraldehyde 3-phosphate <=> D-Ribose 5-phosphate + D-Xylulose 5-phosphate (R01641, EC 2.2.1.1). Catalysed by transketolase: 104267959.
7. Sedoheptulose 7-phosphate + D-Glyceraldehyde 3-phosphate <=> D-Erythrose 4-phosphate + D-Fructose 6-phosphate (R08575, EC 2.2.1.2). Catalysed by transaldolase: TALDO1 (104268570).
8. D-Erythrose 4-phosphate + D-Xylulose 5-phosphate <=> D-Fructose 6-phosphate + D-Glyceraldehyde 3-phosphate. D-Fructose 6-phosphate + D-Glyceraldehyde 3-phosphate <=> D-Erythrose 4-phosphate + D-Xylulose 5-phosphate (R01067, EC 2.2.1.1). Catalysed by transketolase: 104267959.
9. D-Fructose 6-phosphate <=> alpha-D-Glucose 6-phosphate. alpha-D-Glucose 6-phosphate <=> D-Fructose 6-phosphate (R13199, EC 5.3.1.9). Catalysed by glucose-6-phosphate isomerase: GPI (104268479).
10. alpha-D-Glucose 6-phosphate <=> beta-D-Glucose 6-phosphate (R02739, EC 5.3.1.9). Catalysed by glucose-6-phosphate isomerase: GPI.

## Further reactions
* D-Fructose 6-phosphate => D-Fructose 1,6-bisphosphate. ATP + D-Fructose 6-phosphate <=> ADP + D-Fructose 1,6-bisphosphate (R00756, EC 2.7.1.11). Catalysed by 6-phosphofructokinase 1: PFKP (104272998), PFKL (104279576).
* D-Fructose 1,6-bisphosphate <=> D-Glyceraldehyde 3-phosphate. D-Fructose 1,6-bisphosphate <=> Glycerone phosphate + D-Glyceraldehyde 3-phosphate (R01068, EC 4.1.2.13). Catalysed by fructose-bisphosphate aldolase, class I: ALDOB (104281238).
* D-Ribose 5-phosphate <=> 5-Phospho-alpha-D-ribose 1-diphosphate. ATP + D-Ribose 5-phosphate <=> AMP + 5-Phospho-alpha-D-ribose 1-diphosphate (R01049, EC 2.7.6.1). Catalysed by ribose-phosphate pyrophosphokinase: 104268773, 104276622.
* D-Fructose 1,6-bisphosphate => D-Fructose 6-phosphate. D-Fructose 1,6-bisphosphate + H2O <=> D-Fructose 6-phosphate + Orthophosphate (R00762, EC 3.1.3.11). Catalysed by fructose-1,6-bisphosphatase I: 104268828, 104274597.
* alpha-D-Glucose 6-phosphate <=> beta-D-Fructose 6-phosphate (R02740, EC 5.3.1.9). Catalysed by glucose-6-phosphate isomerase: GPI.
* D-Gluconic acid => 6-Phospho-D-gluconate. ATP + D-Gluconic acid <=> ADP + 6-Phospho-D-gluconate (R01737, EC 2.7.1.12). Catalysed by gluconokinase: IDNK (104270194).
* D-Glycerate => 2-Phospho-D-glycerate. D-Glycerate + ATP <=> 2-Phospho-D-glycerate + ADP (R08572, EC 2.7.1.165). Catalysed by glycerate 2-kinase: GLYCTK (104278399).
* D-Glucono-1,5-lactone => D-Gluconic acid. D-Glucono-1,5-lactone + H2O <=> D-Gluconic acid (R01519, EC 3.1.1.17). Catalysed by gluconolactonase: 104273943, 104273944.
* D-Ribose <=> D-Ribose 5-phosphate. ATP + D-Ribose <=> ADP + D-Ribose 5-phosphate (R01051, EC 2.7.1.15). Catalysed by ribokinase: RBKS (104274065).
* alpha-D-Ribose 1-phosphate <=> D-Ribose 5-phosphate (R01057, EC 5.4.2.2, 5.4.2.7). Catalysed by phosphoglucomutase: PGM1 (104280224); phosphoglucomutase / phosphopentomutase: PGM2 (104268001).
* Sedoheptulose => Sedoheptulose 7-phosphate. ATP + Sedoheptulose <=> ADP + Sedoheptulose 7-phosphate (R01844, EC 2.7.1.14). Catalysed by sedoheptulokinase: SHPK (104280305).
* 2-Deoxy-D-ribose 1-phosphate <=> 2-Deoxy-D-ribose 5-phosphate (R02749, EC 5.4.2.7). Catalysed by phosphoglucomutase / phosphopentomutase: PGM2.
* Deoxyribose <=> 2-Deoxy-D-ribose 5-phosphate. 2-Deoxy-D-ribose 5-phosphate + ADP <=> Deoxyribose + ATP (R02750, EC 2.7.1.15). Catalysed by ribokinase: RBKS.

## Compounds on the reference map, across all species
Pyruvate; D-Glucose; D-Fructose 6-phosphate; D-Ribose 5-phosphate; D-Glyceraldehyde 3-phosphate; 5-Phospho-alpha-D-ribose 1-diphosphate; D-Ribose; 3-Phospho-D-glycerate; D-Glucono-1,5-lactone; D-Ribulose 5-phosphate; 2-Dehydro-3-deoxy-D-gluconate; beta-D-Glucose; D-Xylulose 5-phosphate; D-Gluconic acid; D-Glycerate; D-Erythrose 4-phosphate; 6-Phospho-D-gluconate; D-Fructose 1,6-bisphosphate; D-Glyceraldehyde; alpha-D-Ribose 1-phosphate; 2-Phospho-D-glycerate; alpha-D-Glucose 6-phosphate; 2-Deoxy-D-ribose 1-phosphate; 2-Deoxy-D-ribose 5-phosphate; D-Ribose 1,5-bisphosphate; beta-D-Glucose 6-phosphate; D-Ribulose 1,5-bisphosphate; 6-Phospho-2-dehydro-D-gluconate; D-Glucono-1,5-lactone 6-phosphate; Deoxyribose; Sedoheptulose; 2-Amino-2-deoxy-D-gluconate; 2-Dehydro-3-deoxy-6-phospho-D-gluconate; Sedoheptulose 7-phosphate; D-arabino-Hex-3-ulose 6-phosphate; 2-Keto-D-gluconic acid; D-Glucosaminate-6-phosphate

Name of this pathway: Pentose phosphate pathway - Apaloderma vittatum (bar-tailed trogon)
KEGG pathway avit00030
Class: Metabolism > Carbohydrate metabolism

The pentose phosphate pathway is a process of glucose turnover that produces NADPH as reducing equivalents and pentoses as essential parts of nucleotides. There are two different phases in the pathway. One is irreversible oxidative phase in which glucose-6P is converted to ribulose-5P by oxidative decarboxylation, and NADPH is generated. The other is reversible non-oxidative phase in which phosphorylated sugars are interconverted to generate xylulose-5P, ribulose-5P, and ribose-5P. Phosphoribosyl pyrophosphate (PRPP) formed from ribose-5P is an activated compound used in the biosynthesis of histidine and purine/pyrimidine nucleotides. This pathway map also shows the Entner-Doudoroff pathway where 6-P-gluconate is dehydrated and then cleaved into pyruvate and glyceraldehyde-3P.

## Modules complete in this genome
* Pentose phosphate pathway (Pentose phosphate cycle) (M00004)
* PRPP biosynthesis, ribose-5P => PRPP (M00005)
* Pentose phosphate pathway, oxidative phase, glucose-6P => ribulose-5P (M00006)
* Pentose phosphate pathway, non-oxidative phase, fructose-6P => ribose-5P (M00007)

## Related pathways
* Glycolysis / Gluconeogenesis; Pentose and glucuronate interconversions; Galactose metabolism; Purine metabolism; Pyrimidine metabolism; Histidine metabolism; Glyoxylate and dicarboxylate metabolism; Vitamin B6 metabolism
